One subsystem of EMBL GEMs Corynebacterium halotolerans YIM 70093 DSM 44683, a genome-scale metabolic model of Corynebacterium halotolerans YIM 70093 DSM 44683: 13 reactions and 12 genes.
The model file names no subsystems; reactions are grouped by the subsystem or pathway that their identifiers have in BiGG, VMH, KEGG or MetaCyc, so a group may be only a fragment of its pathway.

1. Formimidoylglutamase, EC 3.5.3.8
   H+ + H2O + N-Formimidoyl-L-glutamate => L-Glutamate + Formamide  (cytosol)
   Genes: WP_015400598.1

2. Histidinol-phosphate transaminase, EC 2.6.1.9
   L-Glutamate + 3-(Imidazol-4-yl)-2-oxopropyl phosphate => 2-Oxoglutarate + L-Histidinol phosphate  (cytosol)
   Genes: WP_015401261.1 or WP_027004195.1

3. Histidinol-phosphatase, EC 3.1.3.15
   H2O + L-Histidinol phosphate => L-Histidinol + Phosphate  (cytosol)
   Genes: WP_015400214.1

4. Histidinol dehydrogenase, EC 1.1.1.23
   H2O + L-Histidinol + 2 NAD+ => 3 H+ + L-Histidine + 2 NADH  (cytosol)
   Genes: WP_015401262.1

5. Histidase r, EC 4.3.1.3
   L-Histidine => Ammonium + Urocanate  (cytosol)

6. Urocanase, EC 4.2.1.49
   H2O + Urocanate => 4-Imidazolone-5-propanoate  (cytosol)

7. Phosphoribosylpyrophosphate synthetase, EC 2.7.6.1
   ATP + Alpha-D-Ribose 5-phosphate <=> AMP + H+ + 5-Phospho-alpha-D-ribose 1-diphosphate  (cytosol)
   Genes: WP_015400385.1

8. ATP phosphoribosyltransferase, EC 2.4.2.17
   ATP + 5-Phospho-alpha-D-ribose 1-diphosphate => Diphosphate + 1-(5-Phosphoribosyl)-ATP  (cytosol)
   Genes: WP_015400901.1

9. Phosphoribosyl-ATP pyrophosphatase, EC 3.6.1.31
   H2O + 1-(5-Phosphoribosyl)-ATP => H+ + Diphosphate + 1-(5-Phosphoribosyl)-AMP  (cytosol)
   Genes: WP_034990176.1

10. Phosphoribosyl-AMP cyclohydrolase, EC 3.5.4.19
   H2O + 1-(5-Phosphoribosyl)-AMP => 1-(5-Phosphoribosyl)-5-[(5-phosphoribosylamino)methylideneamino]imidazole-4-carboxamide  (cytosol)
   Genes: WP_015401252.1

11. 1-(5-phosphoribosyl)-5-[(5-phosphoribosylamino)methylideneamino)imidazole-4-carboxamide isomerase, EC 5.3.1.16
   1-(5-Phosphoribosyl)-5-[(5-phosphoribosylamino)methylideneamino]imidazole-4-carboxamide <=> 5-[(5-phospho-1-deoxyribulos-1-ylamino)methylideneamino]-1-(5-phosphoribosyl)imidazole-4-carboxamide  (cytosol)
   Genes: WP_015401255.1

12. Imidazole-glycerol-3-phosphate synthase, EC 4.1.3.-
   L-Glutamine + 5-[(5-phospho-1-deoxyribulos-1-ylamino)methylideneamino]-1-(5-phosphoribosyl)imidazole-4-carboxamide => 5-Amino-1-(5-Phospho-D-ribosyl)imidazole-4-carboxamide + D-erythro-1-(Imidazol-4-yl)glycerol 3-phosphate + L-Glutamate + H+  (cytosol)
   Genes: WP_015401253.1

13. Imidazoleglycerol-phosphate dehydratase, EC 4.2.1.19
   D-erythro-1-(Imidazol-4-yl)glycerol 3-phosphate => H2O + 3-(Imidazol-4-yl)-2-oxopropyl phosphate  (cytosol)
   Genes: WP_015401260.1

Genes: WP_015400901.1, WP_015400598.1, WP_015401262.1, WP_015400214.1, WP_015401261.1, WP_027004195.1, WP_015401253.1, WP_015401260.1, WP_015401252.1, WP_034990176.1, WP_015401255.1, WP_015400385.1

Subsystem: Histidine metabolism